Ubiquinone biosynthesis in Nitrospirillum amazonense CBAmc

Genome GCF_000730165.1 (Alphaproteobacteria); 7 of 9 orthologous groups present.

- UbiA, 4-hydroxybenzoate polyprenyltransferase (COG0382; EC 2.5.1.39): Y958_RS10710 (WP_088871964.1, 310 aa), Y958_RS28290 (WP_186291549.1, 482 aa)
  an all-trans-polyprenyl diphosphate + 4-hydroxybenzoate = a 4-hydroxy-3-(all-trans-polyprenyl)benzoate + diphosphate
- UbiD, 3-polyprenyl-4-hydroxybenzoate decarboxylase catalytic subunit (COG0043; EC 4.1.1.98): Y958_RS10720 (WP_088871966.1, 509 aa)
  a 4-hydroxy-3-(all-trans-polyprenyl)benzoate + H(+) = a 2-(all-trans-polyprenyl)phenol + CO2
- UbiX, 3-polyprenyl-4-hydroxybenzoate decarboxylase partner subunit (COG0163; EC 2.5.1.129): Y958_RS09845 (WP_088872578.1, 198 aa)
  dimethylallyl phosphate + FMNH2 = prenylated FMNH2 + phosphate
- UbiH, 2-polyprenyl-6-methoxyphenol hydroxylase (COG0654; EC 1.14.13.240): Y958_RS00370 (WP_088870458.1, 421 aa), Y958_RS01195 (WP_211098508.1, 411 aa), Y958_RS06180 (WP_145727808.1, 419 aa), Y958_RS06700 (WP_244909404.1, 380 aa), Y958_RS15695 (WP_088872980.1, 507 aa), Y958_RS15755 (WP_088872991.1, 371 aa), Y958_RS16865 (WP_088873169.1, 497 aa), Y958_RS19855 (WP_088873639.1, 384 aa), Y958_RS23440 (WP_186291578.1, 397 aa), Y958_RS23620 (WP_211098762.1, 513 aa), Y958_RS24340 (WP_088874509.1, 492 aa), Y958_RS27340 (WP_186291523.1, 381 aa), Y958_RS27475 (WP_088875020.1, 515 aa), Y958_RS28995 (WP_088875405.1, 395 aa)
  a 2-(all-trans-polyprenyl)phenol + NADPH + O2 + H(+) = a 3-(all-trans-polyprenyl)benzene-1,2-diol + NADP(+) + H2O
- AarF, Probable protein kinase of UbiI (COG0661): Y958_RS01180 (WP_088870583.1, 512 aa)
- UbiG, 2-polyprenyl-6-hydroxyphenol methylase (COG2227; EC 2.1.1.222): Y958_RS01320 (WP_088870602.1, 201 aa), Y958_RS01585 (WP_088872418.1, 247 aa), Y958_RS19405 (WP_088873573.1, 195 aa), Y958_RS23335 (WP_088874357.1, 602 aa), Y958_RS24645 (WP_088874561.1, 220 aa), Y958_RS28070 (WP_088875115.1, 1307 aa)
  a 3-(all-trans-polyprenyl)benzene-1,2-diol + S-adenosyl-L-methionine = a 2-methoxy-6-(all-trans-polyprenyl)phenol + S-adenosyl-L-homocysteine + H(+)
- COQ7, Demethoxyubiquinone hydroxylase (COG2941; EC 1.14.99.60): Y958_RS02460 (WP_088870772.1, 205 aa)
  a 5-methoxy-2-methyl-3-(all-trans-polyprenyl)benzene-1,4-diol + AH2 + O2 = a 3-demethylubiquinol + A + H2O
Not found in this genome: UbiC (COG3161), COQ4 (COG5031)
